Protein translocation > peroxisome > importomer translocation system > cargo-receptor system > component Pex7
Tarenaya hassleriana, MapMan bin assignment (PLAZA 5.0)

Identifier: 23.4.1.1.2
Parent bin: Protein translocation > peroxisome > importomer translocation system > cargo-receptor system

Genes assigned to this bin (3):
- THA.LOC104812639
- THA.LOC104804949
- THA.LOC104820597
